One subsystem of Gut microbiome atlas model msp_0117, a genome-scale metabolic model of Butyricimonas sp. Marseille-P4593 (metagenomic species pangenome msp_0117): 3 reactions.
The model file names no subsystems; reactions are grouped by the subsystem or pathway that their identifiers have in BiGG, VMH, KEGG or MetaCyc, so a group may be only a fragment of its pathway.

reaction | equation | compartment | EC | gene rule | PMID
3-carbamoyl-2-phenylpropionaldehyde:NAD+ oxidoreductase | H2O + NAD + 3-Carbamoyl-2-phenylpropionaldehyde -> NADH + 2 H+ + 3-Carbamoyl-2-phenylpropionic acid | cytosol | 1.2.1.5 | - | -
carboxyphosphamide:NAD+ oxidoreductase | NADH + 2 H+ + Carboxyphosphamide -> H2O + NAD + Aldophosphamide | cytosol | 1.2.1.5 | - | -
carboxyphosphamide:NADP+ oxidoreductase | H2O + NADP + Aldophosphamide <-> NADPH + 2 H+ + Carboxyphosphamide | cytosol | 1.2.1.5 | - | -

Subsystem: Drug metabolism - cytochrome P450